Phospholipid metabolism in Staphylococcus rostri

Class: Lipid metabolism. Proteins placed by automatic annotation (unreviewed entries).

Member: acyl phosphate:glycerol-3-phosphate acyltransferase (EC 2.3.1.275). Genes: plsY (CD122_06535, A0A2K3YP89)
  an acyl phosphate + sn-glycerol 3-phosphate = a 1-acyl-sn-glycero-3-phosphate + phosphate [RHEA:34075]
Member: phosphate acyltransferase (EC 2.3.1.274). Genes: plsX (CD122_01900, A0A2K3YVD7)
  a fatty acyl-[ACP] + phosphate = an acyl phosphate + holo-[ACP] [RHEA:42292]
